UDP-alpha-D-xylose biosynthesis in Amycolatopsis vastitatis

Class: Nucleotide-sugar biosynthesis. Proteins placed by automatic annotation (unreviewed entries).

Other members. Genes: CF165_21740 (A0A229T4X7)
